L-threonine biosynthesis in Pseudomonas deceptionensis

Class: Amino-acid biosynthesis. Proteins placed by automatic annotation (unreviewed entries).

Sub-pathway: L-threonine from L-aspartate
Step 1 of 5: aspartate kinase (EC 2.7.2.4). Genes: SAMN04489800_4384 (A0A0J6J861)
  L-aspartate + ATP = 4-phospho-L-aspartate + ADP [RHEA:23776]
Step 2 of 5: aspartate-semialdehyde dehydrogenase (EC 1.2.1.11). Genes: asd (SAMN04489800_2709, A0A0J6GEV3)
  L-aspartate 4-semialdehyde + phosphate + NADP(+) = 4-phospho-L-aspartate + NADPH + H(+) [RHEA:24284]
Step 3 of 5: homoserine dehydrogenase (EC 1.1.1.3). Genes: SAMN04489800_4595 (A0A0J6GF45)
  L-homoserine + NAD(+) = L-aspartate 4-semialdehyde + NADH + H(+) [RHEA:15757]
Step 4 of 5: homoserine kinase (EC 2.7.1.39). Genes: thrB (SAMN04489800_1026, A0A0J6G164)
  L-homoserine + ATP = O-phospho-L-homoserine + ADP + H(+) [RHEA:13985]
Step 5 of 5: threonine synthase (EC 4.2.3.1). Genes: SAMN04489800_4594 (A0A0J6GEC3)
  O-phospho-L-homoserine + H2O = L-threonine + phosphate [RHEA:10840]
